A KEGG organism pathway
Organism: Blastomonas fulva (Prokaryotes > Bacteria > Alphaproteobacteria > Blastomonas)
Derived from the reference map by orthology, which does not show that the pathway is active here.

[Interactions and regulation (reference wiring, genes placed by orthology)]
* Key: -> activation, -| inhibition, => induced expression, =| repressed expression, --- binding, -+- dissociation, ..> indirect effect, -/- lost interaction, ... state change.
* B5J99_09070 [ampC] -| beta-Lactam antibiotics
* beta-Lactam antibiotics -| B5J99_05925 [mrcA]/B5J99_09635 [mrcA]/B5J99_16625 [mrcA]; B5J99_15535 [mrdA]; B5J99_02345 [ftsI]; the complex of B5J99_04745 [acrB] group (B5J99_04745 [acrB], B5J99_10825 [acrB], B5J99_18540 [acrB], B5J99_18855 [acrB]) + B5J99_04740 [acrA] group (B5J99_04740 [acrA], B5J99_10820 [acrA], B5J99_18545 [acrA], B5J99_18860 [acrA]) + B5J99_03265 [tolC]/B5J99_05305 [oprM]/B5J99_10830 [oprM]
* beta-Lactam antibiotics -> B5J99_03790 [ampG]; B5J99_17210 [oppA]/B5J99_07705 [oppB] (indirect effect)
* beta-Lactam antibiotics -> B5J99_07175 [blaR1]
* B5J99_07175 [blaR1] -| B5J99_07170 [blaI]
* B5J99_07170 [blaI] =| B5J99_04280 [penP]/B5J99_13925 [penP]
* B5J99_17210 [oppA]/B5J99_07705 [oppB] -> B5J99_02140 [nagZ] (indirect effect)
* B5J99_02140 [nagZ] -| B5J99_07170 [blaI] (indirect effect)
* B5J99_03790 [ampG] -> B5J99_02140 [nagZ] (indirect effect)
* B5J99_04280 [penP]/B5J99_13925 [penP] -| beta-Lactam antibiotics
* B5J99_08875 [bla2] -| beta-Lactam antibiotics

[Genes]
* B5J99_03790: MFS transporter [K08218]
* B5J99_02140: beta-N-acetylhexosaminidase [K01207; EC 3.2.1.52]
* B5J99_09070: serine hydrolase [K01467; EC 3.5.2.6]
* B5J99_17210: 4-phytase [K15580]
* B5J99_07705: ABC transporter [K15581]
* B5J99_07175: hypothetical protein [K02172]
* B5J99_07170: CopY family transcriptional repressor [K02171]
* B5J99_04280: serine hydrolase [K17836; EC 3.5.2.6]
* B5J99_13925: hypothetical protein [K17836; EC 3.5.2.6]
* B5J99_04740: hypothetical protein [K03585]
* B5J99_10820: efflux transporter periplasmic adaptor subunit [K03585]
* B5J99_18545: efflux transporter periplasmic adaptor subunit [K03585]
* B5J99_18860: hypothetical protein [K03585]
* B5J99_04745: multidrug transporter AcrB [K18138]
* B5J99_10825: hydrophobe/amphiphile efflux-1 family RND transporter [K18138]
* B5J99_18540: ABC transporter permease [K18138]
* B5J99_18855: acriflavin resistance protein [K18138]
* B5J99_05305: RND transporter [K18139]
* B5J99_10830: transporter [K18139]
* B5J99_03265: hypothetical protein [K12340]
* B5J99_05925: penicillin-binding protein [K05366; EC 2.4.99.28, 3.4.16.4]
* B5J99_09635: penicillin-binding protein [K05366; EC 2.4.99.28, 3.4.16.4]
* B5J99_16625: penicillin-binding protein [K05366; EC 2.4.99.28, 3.4.16.4]
* B5J99_15535: penicillin-binding protein 2 [K05515; EC 3.4.16.4]
* B5J99_02345: peptidoglycan glycosyltransferase [K03587; EC 3.4.16.4]
* B5J99_08875: hypothetical protein [K17837; EC 3.5.2.6]

The pathway described above: beta-Lactam resistance - Blastomonas fulva
KEGG pathway bfw01501
Class: Human Diseases > Drug resistance: antimicrobial

The beta-lactam antibiotics are the most widely used group of antibiotics, which exert their effect by interfering with the structural crosslinking of peptidoglycans in bacterial cell walls. Over the past decades, a rapid increase in the number of beta-lactam-resistant clinical isolates is observed. Bacterial resistance to beta-lactam antibiotics can be achieved by any of the following strategies: producing inactivating enzymes called beta-lactamases, altering the beta-lactam targets of penicillin-binding proteins (PBPs), reducing transport of beta-lactams into the periplasmic space via changes in porins, and using the mechanisms for exclusion of beta-lactams by way of efflux pumps. Resistance may result from intrinsic properties of organisms, through gene mutations, and through plasmid- and transposon-specified genes.

[Modules complete in this genome]
* beta-Lactam resistance, Bla system (M00627)
